Organism: Glycine max
Source: MapMan bin assignment (PLAZA 5.0)

Genes assigned to this bin (5):
- LOC100787097 (aspartate carbamoyltransferase 1, chloroplastic)
- LOC100802354 (aspartate carbamoyltransferase 1, chloroplastic)
- LOC100796746 (aspartate carbamoyltransferase 2, chloroplastic)
- LOC100815285 (aspartate carbamoyltransferase 2, chloroplastic-like)
- LOC106794571 (aspartate carbamoyltransferase, chloroplastic)

MapMan bin: Nucleotide metabolism > pyrimidines > de novo biosynthesis > aspartate transcarbamoylase
Identifier: 6.2.1.2
Parent bin: Nucleotide metabolism > pyrimidines > de novo biosynthesis
